Valine, leucine, and isoleucine metabolism in Amorphus coralli DSM 19760
Subsystem of EMBL GEMs Amorphus coralli DSM 19760, a genome-scale metabolic model of Amorphus coralli DSM 19760. It holds 20 reactions and 26 genes.
The model file names no subsystems; reactions are grouped by the subsystem or pathway that their identifiers have in BiGG, VMH, KEGG or MetaCyc, so a group may be only a fragment of its pathway.

reaction | equation | compartment | EC | gene rule | PMID
3HBCOAHL: 3-hydroxyisobutyryl-CoA hydrolase | H2O + (S)-3-Hydroxyisobutyryl-CoA => CoA + H+ + 3-Hydroxy-2-methylpropanoate | cytosol | 3.1.2.4 | - | -
HIBDkt: 3-hydroxyisobutyrate dehydrogenase | NAD+ + 3-Hydroxy-2-methylpropanoate => H+ + NADH + (S)-Methylmalonate semialdehyde | cytosol | 1.1.1.35 | WP_018697708.1 | -
ACLS: Acetolactate synthase | H+ + 2 Pyruvate => (S)-2-Acetolactate + CO2 | cytosol | 2.2.1.6 | WP_018698505.1 or WP_018701170.1 or (WP_018698821.1 and WP_026318896.1) | -
KARA1: Ketol-acid reductoisomerase (2,3-dihydroxy-3-methylbutanoate) | (R)-2,3-Dihydroxy-3-methylbutanoate + NADP+ <=> (S)-2-Acetolactate + H+ + NADPH | cytosol | 1.1.1.86 | WP_018698815.1 | -
ACOADH2: Acyl CoA dehydrogenase  isobutyryl CoA | O2 + 2 Isobutyryl-CoA => 2 H2O + 2 2-Methylprop-2-enoyl-CoA | cytosol | 1.3.99.2 | WP_018698433.1 or WP_051089767.1 | -
DHAD1: Dihydroxy-acid dehydratase (2,3-dihydroxy-3-methylbutanoate) | (R)-2,3-Dihydroxy-3-methylbutanoate => 3-Methyl-2-oxobutanoate + H2O | cytosol | 4.2.1.9 | WP_018699591.1 or WP_018700663.1 or WP_018700722.1 or WP_018700947.1 or WP_018701450.1 | -
IPPS: 2-isopropylmalate synthase | 3-Methyl-2-oxobutanoate + Acetyl-CoA + H2O => 3-Carboxy-3-hydroxy-4-methylpentanoate + CoA + H+ | cytosol | 2.3.3.13 | WP_018699387.1 or WP_018699926.1 | -
IPPMIb: 2-isopropylmalate hydratase | 2-Isopropylmaleate + H2O <=> 3-Carboxy-3-hydroxy-4-methylpentanoate | cytosol | 4.2.1.33 | WP_018700112.1 or (WP_018700112.1 and WP_018700780.1) | -
VALDHr: Valine dehydrogenase | H2O + NAD+ + L-Valine <=> 3-Methyl-2-oxobutanoate + H+ + NADH + Ammonium | cytosol | 1.4.1.23, 1.4.1.9 | WP_026318891.1 | -
VALTA: Valine transaminase | 2-Oxoglutarate + L-Valine <=> 3-Methyl-2-oxobutanoate + L-Glutamate | cytosol | 2.6.1.6 | WP_018698575.1 or WP_018699438.1 | -
ILETA: Isoleucine transaminase | 2-Oxoglutarate + L-Isoleucine <=> (S)-3-Methyl-2-oxopentanoate + L-Glutamate | cytosol | 2.6.1.42 | WP_018698575.1 or WP_018699438.1 | -
LEUTAi: Leucine transaminase (irreversible) | 4-Methyl-2-oxopentanoate + L-Glutamate => 2-Oxoglutarate + L-Leucine | cytosol | 2.6.1.67 | WP_018698575.1 or WP_018699438.1 | -
LLEUDr: L leucine dehydrogenase | H2O + L-Leucine + NAD+ <=> 4-Methyl-2-oxopentanoate + H+ + NADH + Ammonium | cytosol | 1.4.1.9 | WP_026318891.1 | -
IPMD: 3-isopropylmalate dehydrogenase | 3-Carboxy-2-hydroxy-4-methylpentanoate + NAD+ => 3-Carboxy-4-methyl-2-oxopentanoate + H+ + NADH | cytosol | 1.1.1.85 | WP_018698260.1 or WP_018700779.1 | -
OMCDC: 2-Oxo-4-methyl-3-carboxypentanoate decarboxylation | 3-Carboxy-4-methyl-2-oxopentanoate + H+ => 4-Methyl-2-oxopentanoate + CO2 | cytosol | 1.1.1.85 | WP_018698260.1 (can also be spontaneous) | -
IPPMIa: 3-isopropylmalate dehydratase | 3-Carboxy-2-hydroxy-4-methylpentanoate <=> 2-Isopropylmaleate + H2O | cytosol | 4.2.1.33 | WP_018700112.1 or (WP_018700112.1 and WP_018700780.1) | -
THRD_L: L-threonine deaminase | L-Threonine => 2-Oxobutanoate + Ammonium | cytosol | 4.3.1.19 | WP_018697704.1 or WP_018698304.1 or WP_018699521.1 or WP_040401323.1 | -
ACHBS: 2-aceto-2-hydroxybutanoate synthase | 2-Oxobutanoate + H+ + Pyruvate => (S)-2-Aceto-2-hydroxybutanoate + CO2 | cytosol | 2.2.1.6 | WP_018698821.1 and WP_026318896.1 | -
KARA2: Ketol-acid reductoisomerase (2-Acetolactate) | (S)-2-Aceto-2-hydroxybutanoate + H+ + NADPH <=> (R)-2,3-Dihydroxy-3-methylpentanoate + NADP+ | cytosol | 1.1.1.86 | WP_018698815.1 | -
DHAD2: Dihydroxy-acid dehydratase (2,3-dihydroxy-3-methylpentanoate) | (R)-2,3-Dihydroxy-3-methylpentanoate => (S)-3-Methyl-2-oxopentanoate + H2O | cytosol | 4.2.1.9 | WP_018699591.1 or WP_018700722.1 or WP_018700947.1 or WP_018701450.1 | -

Genes: WP_018698821.1, WP_026318896.1, WP_018698505.1, WP_018701170.1, WP_018698433.1, WP_051089767.1, WP_018699591.1, WP_018700663.1, WP_018700722.1, WP_018700947.1, WP_018701450.1, WP_018697708.1, WP_018698575.1, WP_018699438.1, WP_018698260.1, WP_018700779.1, WP_018700112.1, WP_018700780.1, WP_018699387.1, WP_018699926.1, WP_018698815.1, WP_026318891.1, WP_018697704.1, WP_018698304.1, WP_018699521.1, WP_040401323.1